Membrane bioenergetics in Bacillus fumarioli NBRC 102428
Subsystem of EMBL GEMs Bacillus fumarioli NBRC 102428, a genome-scale metabolic model of Bacillus fumarioli NBRC 102428. It holds 3 reactions and 6 genes.
The model file names no subsystems; reactions are grouped by the subsystem or pathway that their identifiers have in BiGG, VMH, KEGG or MetaCyc, so a group may be only a fragment of its pathway.

1. FMN reductase  NADPH dependent
   FMN + H+ + NADPH => NADP+ + Flavin mononucleotide reduced  (cytosol)
   Genes: WP_066371961.1

2. Menaquinol oxidase  71 protons
   2 H+ [cytosol] + 0.5 O2 [cytosol] + Menaquinol 7 [cytosol] => H2O [cytosol] + 2 H+ [extracellular space] + Menaquinone 7 [cytosol]
   Genes: WP_066371935.1 and WP_066371937.1

3. NADH dehydrogenase  Menaquinone 7  no proton
   H+ + NADH + Menaquinone 7 => NAD+ + Menaquinol 7  (cytosol)
   Genes: WP_066369910.1 or WP_066371722.1 or WP_066372454.1